Glycine biosynthesis in Sphaerisporangium album

Class: Amino-acid biosynthesis. Proteins placed by automatic annotation (unreviewed entries).

Sub-pathway: glycine from L-serine
Step 1 of 1: glycine hydroxymethyltransferase (EC 2.1.2.1). Genes: glyA (DQ384_14115, A0A367FJH3), glyA (DQ384_13090, A0A367FKI5)
  (6R)-5,10-methylene-5,6,7,8-tetrahydrofolate + glycine + H2O = (6S)-5,6,7,8-tetrahydrofolate + L-serine [RHEA:15481]
